Pathway: Biotin metabolism - Raphidiopsis curvata
KEGG pathway rcs00780
Organism: Raphidiopsis curvata (Prokaryotes > Bacteria > Cyanobacteriota > Raphidiopsis)
Genes are placed on KEGG's reference pathway by orthology. The organism may not use every step.
Class: Metabolism > Metabolism of cofactors and vitamins

## Biotin biosynthesis, BioU pathway, pimeloyl-ACP/CoA => biotin (module M00950, complete in this genome)
1) Pimeloyl-[acyl-carrier protein] => 8-Amino-7-oxononanoate. Pimeloyl-[acyl-carrier protein] + L-Alanine <=> 8-Amino-7-oxononanoate + Acyl-carrier protein + CO2 (R10124, EC 2.3.1.47). Catalysed by 8-amino-7-oxononanoate synthase: NIES932_23860.
2) New starting compound: Pimeloyl-CoA => 8-Amino-7-oxononanoate. Pimeloyl-CoA + L-Alanine <=> 8-Amino-7-oxononanoate + CoA + CO2 (R03210, EC 2.3.1.47). Catalysed by 8-amino-7-oxononanoate synthase: NIES932_23860.
3) 8-Amino-7-oxononanoate => 8-Amino-7-(carboxyamino)nonanoate. 8-Amino-7-oxononanoate + Protein lysine + CO2 <=> 8-Amino-7-(carboxyamino)nonanoate + [Protein]-(S)-2-amino-6-oxohexanoate (R12935, EC 2.6.1.121). Catalysed by 8-amino-7-oxononanoate carboxylating dehydrogenase: NIES932_22430.
4) 8-Amino-7-(carboxyamino)nonanoate => Dethiobiotin. 8-Amino-7-(carboxyamino)nonanoate + ATP <=> Dethiobiotin + ADP + Orthophosphate (R12934, EC 6.3.3.3). Catalysed by dethiobiotin synthetase: NIES932_01400.
5) Dethiobiotin => Biotin. Dethiobiotin + Sulfur donor + 2 S-Adenosyl-L-methionine + 2 e- + 2 H+ <=> Biotin + 2 L-Methionine + 2 5'-Deoxyadenosine (R01078, EC 2.8.1.6). Catalysed by biotin synthase: NIES932_07010.

## Pimeloyl-ACP biosynthesis, BioC-BioH pathway, malonyl-ACP => pimeloyl-ACP (module M00572, partly present)
1) Malonyl-[acyl-carrier protein] => Malonyl-[acp] methyl ester. Reaction R09543. No gene is listed for this step.
2) Malonyl-[acp] methyl ester => 3-Ketoglutaryl-[acp] methyl ester. Malonyl-[acp] methyl ester + Malonyl-[acyl-carrier protein] <=> 3-Ketoglutaryl-[acp] methyl ester + CO2 + Acyl-carrier protein (R10115, EC 2.3.1.179). Catalysed by 3-oxoacyl-[acyl-carrier-protein] synthase II: NIES932_12720, NIES932_15570.
3) 3-Ketoglutaryl-[acp] methyl ester => 3-Hydroxyglutaryl-[acp] methyl ester. 3-Ketoglutaryl-[acp] methyl ester + NADPH + H+ <=> 3-Hydroxyglutaryl-[acp] methyl ester + NADP+ (R10116, EC 1.1.1.100). Catalysed by 3-oxoacyl-[acyl-carrier protein] reductase: NIES932_19520, NIES932_25570, NIES932_28530.
4) 3-Hydroxyglutaryl-[acp] methyl ester => Enoylglutaryl-[acp] methyl ester. 3-Hydroxyglutaryl-[acp] methyl ester <=> Enoylglutaryl-[acp] methyl ester + H2O (R10117, EC 4.2.1.59). Catalysed by 3-hydroxyacyl-[acyl-carrier-protein] dehydratase: NIES932_09580.
5) Enoylglutaryl-[acp] methyl ester => Glutaryl-[acp] methyl ester. Enoylglutaryl-[acp] methyl ester + NADPH + H+ <=> Glutaryl-[acp] methyl ester + NADP+ (R10118, EC 1.3.1.10). Catalysed by enoyl-[acyl-carrier protein] reductase I: NIES932_00460.
6) Glutaryl-[acp] methyl ester => 3-Ketopimeloyl-[acp] methyl ester. Glutaryl-[acp] methyl ester + Malonyl-[acyl-carrier protein] <=> 3-Ketopimeloyl-[acp] methyl ester + CO2 + Acyl-carrier protein (R10119, EC 2.3.1.179). Catalysed by 3-oxoacyl-[acyl-carrier-protein] synthase II: NIES932_12720, NIES932_15570.
7) 3-Ketopimeloyl-[acp] methyl ester => 3-Hydroxypimeloyl-[acp] methyl ester. 3-Ketopimeloyl-[acp] methyl ester + NADPH + H+ <=> 3-Hydroxypimeloyl-[acp] methyl ester + NADP+ (R10120, EC 1.1.1.100). Catalysed by 3-oxoacyl-[acyl-carrier protein] reductase: NIES932_19520, NIES932_25570, NIES932_28530.
8) 3-Hydroxypimeloyl-[acp] methyl ester => Enoylpimeloyl-[acp] methyl ester. 3-Hydroxypimeloyl-[acp] methyl ester <=> Enoylpimeloyl-[acp] methyl ester + H2O (R10121, EC 4.2.1.59). Catalysed by 3-hydroxyacyl-[acyl-carrier-protein] dehydratase: NIES932_09580.
9) Enoylpimeloyl-[acp] methyl ester => Pimeloyl-[acyl-carrier protein] methyl ester. Enoylpimeloyl-[acp] methyl ester + NADPH + H+ <=> Pimeloyl-[acyl-carrier protein] methyl ester + NADP+ (R10122, EC 1.3.1.10). Catalysed by enoyl-[acyl-carrier protein] reductase I: NIES932_00460.
10) Pimeloyl-[acyl-carrier protein] methyl ester => Pimeloyl-[acyl-carrier protein]. Reaction R09725. No gene is listed for this step.

## Further reactions
* 7,8-Diaminononanoate => Dethiobiotin. ATP + 7,8-Diaminononanoate + CO2 <=> ADP + Orthophosphate + Dethiobiotin (R03182, EC 6.3.3.3). Catalysed by dethiobiotin synthetase: NIES932_01400.
* Biotin => Biotinyl-5'-AMP. ATP + Biotin <=> Diphosphate + Biotinyl-5'-AMP (R01074, EC 6.3.4.15). Catalysed by BirA family transcriptional regulator, biotin operon repressor / biotin---[acetyl-CoA-carboxylase] ligase: NIES932_00310.
* Biotinyl-5'-AMP => Holo-[carboxylase]. Biotinyl-5'-AMP + Apo-[carboxylase] <=> AMP + Holo-[carboxylase] (R05145, EC 6.3.4.15). Catalysed by BirA family transcriptional regulator, biotin operon repressor / biotin---[acetyl-CoA-carboxylase] ligase: NIES932_00310.

## Modules complete in this genome
* Biotin biosynthesis, BioU pathway, pimeloyl-ACP/CoA => biotin (M00950)
